Hexose metabolism in Hydrogenophaga pseudoflava

Class: Carbohydrate metabolism. Proteins placed by automatic annotation (unreviewed entries).

Member: aldose 1-epimerase (EC 5.1.3.3). Genes: mro (HPF_05130, A0A4P6X0K3)
  alpha-D-glucose = beta-D-glucose [RHEA:10264]
